Organism: Zoysia japonica ssp. nagirizaki
Source: MapMan bin assignment (PLAZA 5.0)

Component (1):
Zjn_sc00018.1.g06560.1.cf.mkhc

Component (1):
Zjn_sc00031.1.g03000.1.sm.mkhc

MapMan bin: External stimuli response > pathogen > effector-triggered immunity (ETI) network > EDS1-PAD4/SAG101 signalling heterodimers
Identifier: 26.9.2.4
Parent bin: External stimuli response > pathogen > effector-triggered immunity (ETI) network
Child terms with annotated genes: External stimuli response > pathogen > effector-triggered immunity (ETI) network > EDS1-PAD4/SAG101 signalling heterodimers > component EDS1 (1); External stimuli response > pathogen > effector-triggered immunity (ETI) network > EDS1-PAD4/SAG101 signalling heterodimers > component PAD4 (1)
